Organism: Phytohabitans houttuyneae. Proteins placed by automatic annotation (unreviewed entries).

Member: phosphate acyltransferase (EC 2.3.1.274). Genes: plsX (Phou_023350, A0A6V8KBJ6)
  a fatty acyl-[ACP] + phosphate = an acyl phosphate + holo-[ACP] [RHEA:42292]
Other members. Genes: Phou_020900 (A0A6V8K316), Phou_073500 (A0A6V8KIB9)

Pathway: phospholipid metabolism (lipid metabolism) in Phytohabitans houttuyneae.
